L-threonine biosynthesis in Algoriphagus sanaruensis

Class: Amino-acid biosynthesis. Proteins placed by automatic annotation (unreviewed entries).

Sub-pathway: L-threonine from L-aspartate
Step 1 of 5: aspartate kinase (EC 2.7.2.4). Genes: AO498_00910 (A0A142EIH6), AO498_04165 (A0A142EKD2)
  L-aspartate + ATP = 4-phospho-L-aspartate + ADP [RHEA:23776]
Step 1 of 5: aspartate kinase (EC 2.7.2.4); homoserine dehydrogenase (EC 1.1.1.3). Genes: AO498_00960 (A0A142EII6)
  L-aspartate + ATP = 4-phospho-L-aspartate + ADP [RHEA:23776]
  L-homoserine + NAD(+) = L-aspartate 4-semialdehyde + NADH + H(+) [RHEA:15757]
  L-homoserine + NADP(+) = L-aspartate 4-semialdehyde + NADPH + H(+) [RHEA:15761]
Step 2 of 5: aspartate-semialdehyde dehydrogenase (EC 1.2.1.11). Genes: asd (AO498_04430, A0A142EKI6)
  L-aspartate 4-semialdehyde + phosphate + NADP(+) = 4-phospho-L-aspartate + NADPH + H(+) [RHEA:24284]
Step 4 of 5: homoserine kinase (EC 2.7.1.39). Genes: thrB (AO498_00955, A0A142EII5)
  L-homoserine + ATP = O-phospho-L-homoserine + ADP + H(+) [RHEA:13985]
Step 5 of 5: threonine synthase (EC 4.2.3.1). Genes: AO498_00950 (A0A142EII4)
  O-phospho-L-homoserine + H2O = L-threonine + phosphate [RHEA:10840]
